Protoporphyrin-IX biosynthesis in Mangrovimonas yunxiaonensis

Class: Porphyrin-containing compound metabolism. Proteins placed by automatic annotation (unreviewed entries).

Sub-pathway: 5-aminolevulinate from L-glutamyl-tRNA(Glu)
Step 1 of 2: glutamyl-tRNA reductase (EC 1.2.1.70). Genes: hemA (IA57_04870, A0A084TKD2)
  (S)-4-amino-5-oxopentanoate + tRNA(Glu) + NADP(+) = L-glutamyl-tRNA(Glu) + NADPH + H(+) [RHEA:12344]
Step 2 of 2: glutamate-1-semialdehyde 2,1-aminomutase (EC 5.4.3.8). Genes: hemL (IA57_02025, A0A084TNZ7)
  (S)-4-amino-5-oxopentanoate = 5-aminolevulinate [RHEA:14265]

Sub-pathway: coproporphyrinogen-III from 5-aminolevulinate
Step 1 of 4: porphobilinogen synthase (EC 4.2.1.24). Genes: IA57_04915 (A0A084TKE1)
  2 5-aminolevulinate = porphobilinogen + 2 H2O + H(+) [RHEA:24064]
Step 4 of 4: uroporphyrinogen decarboxylase (EC 4.1.1.37). Genes: hemE (IA57_04885, A0A084TKD5)
  uroporphyrinogen III + 4 H(+) = coproporphyrinogen III + 4 CO2 [RHEA:19865]

Sub-pathway: protoporphyrinogen-IX from coproporphyrinogen-III (AdoMet route)
Step 1 of 1: coproporphyrinogen dehydrogenase (EC 1.3.98.3). Genes: IA57_01180 (A0A084TNJ4)
  coproporphyrinogen III + 2 S-adenosyl-L-methionine = protoporphyrinogen IX + 2 5'-deoxyadenosine + 2 L-methionine + 2 CO2 [RHEA:15425]

Sub-pathway: protoporphyrin-IX from protoporphyrinogen-IX
Step 1 of 1. Genes: IA57_04850 (A0A084TKC8)
  protoporphyrinogen IX + 3 A = protoporphyrin IX + 3 AH2 [RHEA:62000]
